Organism: Amycolatopsis eburnea. Proteins placed by automatic annotation (unreviewed entries).

Sub-pathway: AMP from IMP
Step 1 of 2: adenylosuccinate synthase (EC 6.3.4.4). Genes: purA (EIY87_16495, A0A3R9ETC3)
  IMP + L-aspartate + GTP = N(6)-(1,2-dicarboxyethyl)-AMP + GDP + phosphate + 2 H(+) [RHEA:15753]
Step 2 of 2: adenylosuccinate lyase (EC 4.3.2.2). Genes: EIY87_16320 (A0A3R9ETA1)
  N(6)-(1,2-dicarboxyethyl)-AMP = fumarate + AMP [RHEA:16853]
  (2S)-2-[5-amino-1-(5-phospho-beta-D-ribosyl)imidazole-4-carboxamido]succinate = 5-amino-1-(5-phospho-beta-D-ribosyl)imidazole-4-carboxamide + fumarate [RHEA:23920]

Pathway: AMP biosynthesis via de novo pathway (purine metabolism) in Amycolatopsis eburnea.
